Amino sugar and nucleotide sugar metabolism - Seonamhaeicola sp. S2-3
KEGG pathway seon00520
Organism: Seonamhaeicola sp. S2-3 (Prokaryotes > Bacteria > Bacteroidota > Seonamhaeicola)
Derived from the reference map by orthology, which does not show that the pathway is active here.
Class: Metabolism > Glycan biosynthesis and metabolism

GDP-Man biosynthesis, Fru-6P => GDP-Man (module M01000, complete in this genome):
(1) D-Fructose 6-phosphate <=> D-Mannose 6-phosphate. D-Mannose 6-phosphate <=> D-Fructose 6-phosphate (R00772, EC 5.3.1.8). Catalysed by mannose-6-phosphate isomerase: BWZ22_02960, BWZ22_10070.
(2) D-Mannose 6-phosphate <=> D-Mannose 1-phosphate (R01818, EC 5.4.2.8). Catalysed by phosphomannomutase: BWZ22_13865.
(3) D-Mannose 1-phosphate <=> GDP-mannose. GTP + D-Mannose 1-phosphate <=> Diphosphate + GDP-mannose (R00885, EC 2.7.7.13). Catalysed by mannose-1-phosphate guanylyltransferase: BWZ22_03795.

UDP-Gal biosynthesis, Gal => UDP-Gal (module M00554, complete in this genome):
(1) alpha-D-Galactose => alpha-D-Galactose 1-phosphate. ATP + alpha-D-Galactose <=> ADP + alpha-D-Galactose 1-phosphate (R01092, EC 2.7.1.6). Catalysed by galactokinase: BWZ22_02605.
(2) alpha-D-Galactose 1-phosphate <=> UDP-alpha-D-galactose. UDP-glucose + alpha-D-Galactose 1-phosphate <=> D-Glucose 1-phosphate + UDP-alpha-D-galactose (R00955, EC 2.7.7.12). Catalysed by UDPglucose--hexose-1-phosphate uridylyltransferase: BWZ22_02610.

UDP-MurNAc biosynthesis, Fru-6P => UDP-MurNAc (module M00995, partly present):
(1) D-Fructose 6-phosphate => D-Glucosamine 6-phosphate. L-Glutamine + D-Fructose 6-phosphate <=> L-Glutamate + D-Glucosamine 6-phosphate (R00768, EC 2.6.1.16). Catalysed by glutamine---fructose-6-phosphate transaminase (isomerizing): BWZ22_07845.
(2) D-Glucosamine 6-phosphate <=> alpha-D-Glucosamine 1-phosphate. Reaction R02060. No gene is listed for this step.
(3) alpha-D-Glucosamine 1-phosphate => N-Acetyl-alpha-D-glucosamine 1-phosphate. Reaction R05332. No gene is listed for this step.
(4) N-Acetyl-alpha-D-glucosamine 1-phosphate => UDP-N-acetyl-alpha-D-glucosamine. Reaction R00416. No gene is listed for this step.
(5) UDP-N-acetyl-alpha-D-glucosamine => UDP-N-acetyl-3-(1-carboxyvinyl)-D-glucosamine. Phosphoenolpyruvate + UDP-N-acetyl-alpha-D-glucosamine <=> UDP-N-acetyl-3-(1-carboxyvinyl)-D-glucosamine + Orthophosphate (R00660, EC 2.5.1.7). Catalysed by UDP-N-acetylglucosamine 1-carboxyvinyltransferase: BWZ22_16235.
(6) UDP-N-acetyl-3-(1-carboxyvinyl)-D-glucosamine => UDP-N-acetylmuramate. UDP-N-acetylmuramate + NAD+ <=> UDP-N-acetyl-3-(1-carboxyvinyl)-D-glucosamine + NADH + H+ (R03191, EC 1.3.1.98). Catalysed by UDP-N-acetylmuramate dehydrogenase: BWZ22_12050. Alternatively: UDP-N-acetylmuramate + NADP+ <=> UDP-N-acetyl-3-(1-carboxyvinyl)-D-glucosamine + NADPH + H+ (R03192, EC 1.3.1.98). Catalysed by UDP-N-acetylmuramate dehydrogenase: BWZ22_12050.

Further reactions:
1,6-Anhydro-N-acetyl-beta-muramate => N-Acetylmuramic acid 6-phosphate. ATP + 1,6-Anhydro-N-acetyl-beta-muramate + H2O <=> ADP + N-Acetylmuramic acid 6-phosphate (R12755, EC 2.7.1.170). Catalysed by anhydro-N-acetylmuramic acid kinase: BWZ22_09130.
alpha-D-Glucose 6-phosphate <=> D-Glucose 1-phosphate. D-Glucose 1-phosphate <=> alpha-D-Glucose 6-phosphate (R00959, EC 5.4.2.2). Catalysed by phosphoglucomutase: BWZ22_11085.
UDP-glucose => UDP-glucuronate. UDP-glucose + H2O + 2 NAD+ <=> UDP-glucuronate + 2 NADH + 2 H+ (R00286, EC 1.1.1.22). Catalysed by UDPglucose 6-dehydrogenase: BWZ22_07015.
UDP-glucose <=> UDP-alpha-D-galactose (R00291, EC 5.1.3.2). Catalysed by UDP-glucose 4-epimerase: BWZ22_08705.
UDP-N-acetyl-alpha-D-glucosamine <=> UDP-N-acetyl-D-galactosamine (R00418, EC 5.1.3.7). Catalysed by UDP-N-acetylglucosamine/UDP-N-acetyl-alpha-D-glucosaminouronate 4-epimerase: BWZ22_14695.
UDP-N-acetyl-alpha-D-glucosamine <=> UDP-N-acetyl-D-mannosamine (R00420, EC 5.1.3.14). Catalysed by UDP-N-acetylglucosamine 2-epimerase (non-hydrolysing): BWZ22_01525.
Chitobiose => N-Acetyl-D-glucosamine. Chitobiose + H2O <=> 2 N-Acetyl-D-glucosamine (R00022, EC 3.2.1.52). Catalysed by beta-N-acetylhexosaminidase: BWZ22_15765.
N-Acetylmuramic acid 6-phosphate <=> N-Acetyl-D-glucosamine 6-phosphate. (R)-Lactate + N-Acetyl-D-glucosamine 6-phosphate <=> N-Acetylmuramic acid 6-phosphate + H2O (R08555, EC 4.2.1.126). Catalysed by N-acetylmuramic acid 6-phosphate etherase: BWZ22_00580.
alpha-D-Glucose 6-phosphate <=> beta-D-Fructose 6-phosphate (R02740, EC 5.3.1.9). Catalysed by glucose-6-phosphate isomerase: BWZ22_07965.
alpha-D-Glucose 6-phosphate <=> D-Fructose 6-phosphate (R13199, EC 5.3.1.9). Catalysed by glucose-6-phosphate isomerase: BWZ22_07965.
D-Glucose 1-phosphate <=> ADP-glucose. ATP + D-Glucose 1-phosphate <=> Diphosphate + ADP-glucose (R00948, EC 2.7.7.27). Catalysed by glucose-1-phosphate adenylyltransferase: BWZ22_06680.
D-Glucose 1-phosphate => dTDP-glucose. dTTP + D-Glucose 1-phosphate <=> Diphosphate + dTDP-glucose (R02328, EC 2.7.7.24). Catalysed by glucose-1-phosphate thymidylyltransferase: BWZ22_06950, BWZ22_07155.
1,4-beta-D-Xylan => D-Xylose. D-Xylose + 1,4-beta-D-Xylan <=> 1,4-beta-D-Xylan + H2O (R01433, EC 3.2.1.37). Catalysed by xylan 1,4-beta-xylosidase: BWZ22_10435.
D-Fructose => D-Fructose 6-phosphate. ATP + D-Fructose <=> ADP + D-Fructose 6-phosphate (R00760, EC 2.7.1.4). Catalysed by fructokinase: BWZ22_00645, BWZ22_10930.

Modules complete in this genome:
UDP-Gal biosynthesis, Gal => UDP-Gal (M00554)
GDP-Man biosynthesis, Fru-6P => GDP-Man (M01000)
